AGORA2 Helicobacter canadensis MIT 98 5491: Tryptophan metabolism
Organism: Helicobacter canadensis MIT 98 5491
9 reactions and 12 genes.
Reactions are grouped by the subsystem they have in other AGORA2 strains.

1. anthranilate synthase (ANS), EC 4.1.3.27
   chorismate + L-glutamine → anthranilate + L-glutamate + H+ + Pyruvate  (cytoplasm)
   Genes: 537970.9.1507_1.peg or 537970.9.1508_2_5.peg

2. anthranilate phosphoribosyltransferase (ANPRT), EC 2.4.2.18
   anthranilate + 5-Phospho-alpha-D-ribose 1-diphosphate → Diphosphate + N-(5-Phospho-D-ribosyl)anthranilate  (cytoplasm)
   Genes: 537970.9.1508_2_5.peg

3. phosphoribosylanthranilate isomerase (PRAI), EC 5.3.1.24
   N-(5-Phospho-D-ribosyl)anthranilate ⇌ 1-(2-Carboxyphenylamino)-1-deoxy-D-ribulose 5-phosphate  (cytoplasm)
   Genes: 537970.9.1509_9_6.peg

4. indole-3-glycerol-phosphate synthase (IGPS), EC 4.1.1.48
   1-(2-Carboxyphenylamino)-1-deoxy-D-ribulose 5-phosphate + H+ → C-(3-Indolyl)-glycerol 3-phosphate + CO2 + H2O  (cytoplasm)
   Genes: 537970.9.1509_9_6.peg

5. tryptophan synthase (indoleglycerol phosphate) (TRPS1), EC 4.2.1.20
   C-(3-Indolyl)-glycerol 3-phosphate + L-serine → Glyceraldehyde 3-phosphate + H2O + L-tryptophan  (cytoplasm)
   Genes: 537970.9.1367_12.peg or 537970.9.1505_10.peg or 537970.9.1506_11.peg

6. tryptophan transaminase (TRPTA), EC 2.6.1.27
   2-Oxoglutarate + L-tryptophan ⇌ L-glutamate + Indolepyruvate  (cytoplasm)
   Genes: 537970.9.peg.955

7. tryptophan synthase (indoleglycerol phosphate) (TRPS3), EC 4.1.2.8, 4.2.1.20
   C-(3-Indolyl)-glycerol 3-phosphate → Glyceraldehyde 3-phosphate + Indole  (cytoplasm)
   Genes: 537970.15.peg.1367 or (537970.15.peg.1505 and 537970.15.peg.1506)

8. tryptophan synthase (indole) (TRPS2), EC 4.2.1.122, 4.2.1.20
   Indole + L-serine → H2O + L-tryptophan  (cytoplasm)
   Genes: 537970.15.peg.1367 or (537970.15.peg.1505 and 537970.15.peg.1506)

9. anthranilate synthase 2 (ANS2), EC 4.1.3.27
   chorismate + Ammonium → anthranilate + H2O + H+ + Pyruvate  (cytoplasm)
   Genes: 537970.15.peg.1507 and 537970.15.peg.1508